One subsystem of EMBL GEMs Oceanobacillus sojae SK 2, a genome-scale metabolic model of Oceanobacillus sojae SK 2: 23 reactions and 10 genes.
The model file names no subsystems; reactions are grouped by the subsystem or pathway that their identifiers have in BiGG, VMH, KEGG or MetaCyc, so a group may be only a fragment of its pathway.

- L-alanine-L-glutamate + H2O -> L-Alanine + L-Glutamate in the cytosol. L-alanyl-gamma-L-glutamate peptidase (EC 3.4.13.18), encoded by WP_077603099.1.
- H2O + Two disacharide linked murein units, pentapeptide crosslinked tetrapeptide (A2pm->D-ala) (middle of chain) -> Two linked disacharide pentapeptide and tetrapeptide murein units (uncrosslinked, middle of chain) in the periplasm. Murein D,D-endopeptidase (murein5px4p) (periplasm), encoded by WP_077603260.1.
- H2O + Three disacharide linked murein units (tetrapeptide crosslinked tetrapeptide (A2pm->D-ala) & tetrapeptide corsslinked tetrapeptide (A2pm->D-ala)) (middle of chain) -> Three disacharide linked murein units (tetrapeptide crosslinked tetrapeptide (A2pm->D-ala), one uncrosslinked tetrapaptide) (middle of chain) in the periplasm. Murein D,D-endopeptidase (murein4px4px4p) (periplasm), encoded by WP_077603260.1.
- Three disacharide linked murein units (tetrapeptide crosslinked tetrapeptide (A2pm->D-ala), one uncrosslinked tetrapaptide) (middle of chain) -> N-Acetyl-D-glucosamine(anhydrous)N-Acetylmuramyl-tetrapeptide + Two disacharide linked murein units, tetrapeptide corsslinked tetrapeptide (A2pm->D-ala) (middle of chain) in the periplasm. Murein lytic transglycosylase (murein4px4p4p) (periplasm), encoded by WP_077602348.1 or WP_077603227.1.
- N-Acetyl-D-glucosamine(anhydrous)N-Acetylmuramyl-tetrapeptide [periplasm] + H+ [periplasm] -> N-Acetyl-D-glucosamine(anhydrous)N-Acetylmuramyl-tetrapeptide [cytosol] + H+ [cytosol]. GlcNAc-anhMurNAc tetrapeptide transport in via proton symport (periplasm), no gene assigned.
- N-Acetyl-D-glucosamine(anhydrous)N-Acetylmuramyl-tetrapeptide + H2O -> L-alanine-D-glutamate-meso-2,6-diaminoheptanedioate-D-alanine + N-Acetyl-D-glucosamine(anhydrous)N-Acetylmuramic acid in the cytosol. N-Acetyl-D-glucosamine(anhydrous)N-Acetylmuramyl-tetrapeptide amidase, encoded by WP_077603724.1.
- L-alanine-D-glutamate-meso-2,6-diaminoheptanedioate-D-alanine + H2O -> L-alanine-D-glutamate-meso-2,6-diaminoheptanedioate + D-Alanine in the cytosol. Tetrapeptide L,D-carboxypeptidase, encoded by WP_077602228.1.
- L-alanine-D-glutamate-meso-2,6-diaminoheptanedioate + ATP + UDP-N-acetylmuramate -> ADP + H+ + Phosphate + UDP-N-acetylmuramoyl-L-alanyl-D-gamma-glutamyl-meso-2,6-diaminopimelate in the cytosol. UDP-N-acetylmuramate:L-alanyl-gamma-D-glutamyl-meso-diaminopimelate ligase, no gene assigned.
- N-Acetyl-D-glucosamine(anhydrous)N-Acetylmuramic acid + H2O -> N-Acetyl-D-glucosamine + 1,6-anhydrous-N-Acetylmuramate in the cytosol. N-Acetyl-D-glucosamine(anhydrous)N-Acetylmuramyl beta -1,4-N-acetylglucosaminidase, encoded by WP_077601698.1.
- N-Acetyl-D-glucosamine + ATP -> N-Acetyl-D-glucosamine 6-phosphate + ADP + H+ in the cytosol. N-acetylglucosamine kinase (EC 2.7.1.59), no gene assigned.
- 1,6-anhydrous-N-Acetylmuramate + ATP + H2O -> N-acetylmuramate 6-phosphate + ADP + H+ in the cytosol. 1,6-anhydrous-N-Acetylmuramate kinase, encoded by WP_077602067.1.
- N-Acetyl-D-glucosamine(anhydrous)N-Acetylmuramyl-tetrapeptide + H2O -> D-Alanine + N-Acetyl-D-glucosamine(anhydrous)N-Acetylmuramyl-tripeptide in the cytosol. N-Acetyl-D-glucosamine(anhydrous)N-Acetylmuramyl-tetrapeptide L,D-carboxypeptidase, encoded by WP_077602228.1.
- N-Acetyl-D-glucosamine(anhydrous)N-Acetylmuramyl-tripeptide + H2O -> L-alanine-D-glutamate-meso-2,6-diaminoheptanedioate + N-Acetyl-D-glucosamine(anhydrous)N-Acetylmuramic acid in the cytosol. N-Acetyl-D-glucosamine(anhydrous)N-Acetylmuramyl-tripeptide amidase, encoded by WP_077603724.1.
- N-Acetyl-D-glucosamine(anhydrous)N-Acetylmuramyl-tripeptide + H2O -> N-Acetyl-D-glucosamine + 1,6-anhydrous-N-Acetylmuramyl-tripeptide in the cytosol. N-Acetyl-D-glucosamine(anhydrous)N-Acetylmuramyl-tripeptide beta -1,4-N-acetylglucosaminidase, encoded by WP_077601698.1.
- 1,6-anhydrous-N-Acetylmuramyl-tripeptide + H2O -> L-alanine-D-glutamate-meso-2,6-diaminoheptanedioate + 1,6-anhydrous-N-Acetylmuramate in the cytosol. Anhydrous-N-Acetylmuramyl-tripeptide amidase, encoded by WP_077603724.1.
- N-Acetyl-D-glucosamine(anhydrous)N-Acetylmuramyl-tetrapeptide + H2O -> N-Acetyl-D-glucosamine + 1,6-anhydrous-N-Acetylmuramyl-tetrapeptide in the cytosol. N-Acetyl-D-glucosamine(anhydrous)N-Acetylmuramyl-tetrapeptide beta -1,4-N-acetylglucosaminidase, encoded by WP_077601698.1.
- 1,6-anhydrous-N-Acetylmuramyl-tetrapeptide + H2O -> L-alanine-D-glutamate-meso-2,6-diaminoheptanedioate-D-alanine + 1,6-anhydrous-N-Acetylmuramate in the cytosol. Anhydrous-N-Acetylmuramyl-tetrapeptide amidase, encoded by WP_077603724.1.
- 1,6-anhydrous-N-Acetylmuramyl-tetrapeptide + H2O -> D-Alanine + 1,6-anhydrous-N-Acetylmuramyl-tripeptide in the cytosol. Anhydrous-N-Acetylmuramyl-tetrapeptide L,D-carboxypeptidase, encoded by WP_077602228.1.
- H2O + Two disacharide linked murein units, tetrapeptide corsslinked tetrapeptide (A2pm->D-ala) (middle of chain) -> Two linked disacharide tetrapeptide murein units (uncrosslinked, middle of chain) in the periplasm. Murein D,D-endopeptidase (murein4px4p) (periplasm), encoded by WP_077603260.1.
- Two linked disacharide tetrapeptide murein units (uncrosslinked, middle of chain) -> 2 N-Acetyl-D-glucosamine(anhydrous)N-Acetylmuramyl-tetrapeptide in the periplasm. Murein lytic transglycosylase (murein4p4p) (periplasm), encoded by WP_077602348.1 or WP_077603227.1.
- H2O + Two disacharide linked murein units, pentapeptide corsslinked tripeptide (A2pm->A2pm) (middle of chain) -> Two linked disacharide pentapeptide and tripeptide murein units (uncrosslinked, middle of chain) in the periplasm. Murein L,D-endopeptidase (murein5px3p) (periplasm), encoded by WP_077601209.1 or WP_077602205.1.
- Two linked disacharide tetrapeptide and tripeptide murein units (uncrosslinked, middle of chain) -> N-Acetyl-D-glucosamine(anhydrous)N-Acetylmuramyl-tripeptide + N-Acetyl-D-glucosamine(anhydrous)N-Acetylmuramyl-tetrapeptide in the periplasm. Murein lytic transglycosylase (murein4p3p) (periplasm), encoded by WP_077602348.1 or WP_077603227.1.
- N-Acetyl-D-glucosamine(anhydrous)N-Acetylmuramyl-tripeptide [periplasm] + H+ [periplasm] -> N-Acetyl-D-glucosamine(anhydrous)N-Acetylmuramyl-tripeptide [cytosol] + H+ [cytosol]. GlcNAc-anhMurNAc tripeptide transport in via proton symport (periplasm), no gene assigned.

Subsystem: Murein Recycling